Organism: Helcobacillus massiliensis. Proteins placed by automatic annotation (unreviewed entries).

Member: 3-hydroxyacyl-CoA dehydrogenase (EC 1.1.1.35). Genes: FHX50_001917 (A0A839QXQ6)
  a (3S)-3-hydroxyacyl-CoA + NAD(+) = a 3-oxoacyl-CoA + NADH + H(+) [RHEA:22432]

Pathway: fatty acid beta-oxidation (lipid metabolism) in Helcobacillus massiliensis.
